Redox homeostasis > thiol-based redox regulation > thioredoxin activities > H-type thioredoxin
Citrus clementina, MapMan bin assignment (PLAZA 5.0)

Identifier: 10.4.3.2
Parent bin: Redox homeostasis > thiol-based redox regulation > thioredoxin activities

Genes assigned to this bin (9):
LOC18036300 LOC18054977 LOC18040369 LOC18044873 LOC18051771 LOC18054592 LOC18044463 LOC18039826 LOC18037946
